CTP biosynthesis via salvage pathway in Cyphomyrmex costatus

Class: Pyrimidine metabolism. Proteins placed by automatic annotation (unreviewed entries).

Sub-pathway: CTP from cytidine
Step 1 of 3: uridine/cytidine kinase (EC 2.7.1.48). Genes: ALC62_04109 (A0A151IKL3)
  uridine + ATP = UMP + ADP + H(+) [RHEA:16825]
  cytidine + ATP = CMP + ADP + H(+) [RHEA:24674]
Step 1 of 3: uridine/cytidine kinase (EC 2.7.1.48). Genes: ALC62_08181 (A0A195CJP8)
  cytidine + ATP = CMP + ADP + H(+) [RHEA:24674]
  uridine + ATP = UMP + ADP + H(+) [RHEA:16825]
